Pathway: Tryptophan metabolism - Acinetobacter radioresistens
KEGG pathway arj00380
Organism: Acinetobacter radioresistens (Prokaryotes > Bacteria > other Gammaproteobacteria > Acinetobacter)
Projected from a reference pathway through KEGG orthologs, so not all of it need apply to this organism.
Only part of this genome's gene assignments is listed here.
Class: Metabolism > Amino acid metabolism

Reactions:
3-Hydroxyanthranilate => Cinnavalininate. 2 3-Hydroxyanthranilate + 4 Oxygen <=> Cinnavalininate + 2 Superoxide + 2 Hydrogen peroxide + 2 H+ (R02670, EC 1.11.1.6). Catalysed by catalase: DOM24_01655, DOM24_13505, DOM24_13910.
(Indol-3-yl)acetamide => Indole-3-acetate. (Indol-3-yl)acetamide + H2O <=> Indole-3-acetate + Ammonia (R03096, EC 3.5.1.4). Catalysed by amidase: DOM24_03910, DOM24_06020.
2-Oxoadipate => Glutaryl-CoA. 2-Oxoadipate + CoA + NAD+ <=> Glutaryl-CoA + CO2 + NADH + H+ (R01933, EC 1.2.1.-). Catalysed by dihydrolipoyl dehydrogenase: lpdA (DOM24_03500), lpdA (DOM24_05470), DOM24_12390; 2-oxoglutarate dehydrogenase E2 component (dihydrolipoamide succinyltransferase): DOM24_03495.
Glutaryl-CoA => Crotonoyl-CoA. Glutaryl-CoA + Electron-transferring flavoprotein <=> Crotonoyl-CoA + Reduced electron-transferring flavoprotein + CO2 (R02488, EC 1.3.8.6). Catalysed by glutaryl-CoA dehydrogenase: DOM24_05535.
Crotonoyl-CoA => (S)-3-Hydroxybutanoyl-CoA. (S)-3-Hydroxybutanoyl-CoA <=> Crotonoyl-CoA + H2O (R03026, EC 4.2.1.17). Catalysed by enoyl-CoA hydratase: DOM24_06740, DOM24_14435; 3-hydroxyacyl-CoA dehydrogenase / enoyl-CoA hydratase / 3-hydroxybutyryl-CoA epimerase: DOM24_02800; 3-hydroxyacyl-CoA dehydrogenase / enoyl-CoA hydratase / 3-hydroxybutyryl-CoA epimerase / enoyl-CoA isomerase: DOM24_01095.
(S)-3-Hydroxybutanoyl-CoA => Acetoacetyl-CoA. (S)-3-Hydroxybutanoyl-CoA + NAD+ <=> Acetoacetyl-CoA + NADH + H+ (R01975, EC 1.1.1.35). Catalysed by 3-hydroxyacyl-CoA dehydrogenase / enoyl-CoA hydratase / 3-hydroxybutyryl-CoA epimerase: DOM24_02800; 3-hydroxyacyl-CoA dehydrogenase / enoyl-CoA hydratase / 3-hydroxybutyryl-CoA epimerase / enoyl-CoA isomerase: DOM24_01095.
Acetoacetyl-CoA => Acetyl-CoA. 2 Acetyl-CoA <=> CoA + Acetoacetyl-CoA (R00238, EC 2.3.1.9). Catalysed by acetyl-CoA C-acetyltransferase: DOM24_02805, DOM24_07805, DOM24_10470, DOM24_11560.
